# Biosynthesis of type II polyketide backbone - Streptomyces lincolnensis
KEGG pathway sls01056
Organism: Streptomyces lincolnensis (Prokaryotes > Bacteria > Actinomycetota > Streptomyces)
Derived from the reference map by orthology, which does not show that the pathway is active here.
Class: Metabolism > Metabolism of terpenoids and polyketides

## Reactions
* Malonyl-CoA => 3,5,7,9,11,13,15-Heptaoxo-hexadecanoyl-[acp]. 8 Malonyl-CoA + Acyl-carrier protein <=> 3,5,7,9,11,13,15-Heptaoxo-hexadecanoyl-[acp] + 8 CO2 + 8 CoA (R09258, EC 2.3.1.-). Catalysed by minimal PKS ketosynthase (KS/KS alpha): SLINC_6895; minimal PKS chain-length factor (CLF/KS beta): SLINC_6894; minimal PKS acyl carrier protein: SLINC_6893.
* 3,5,7,9,11,13,15-Heptaoxo-hexadecanoyl-[acp] <=> 7,9,12-Octaketide intermediate 1 (R09259). Catalysed by minimal PKS ketosynthase (KS/KS alpha): SLINC_6895; minimal PKS chain-length factor (CLF/KS beta): SLINC_6894; minimal PKS acyl carrier protein: SLINC_6893.
* 7,9,12-Octaketide intermediate 1 => 7,9,12-Octaketide intermediate 2. 7,9,12-Octaketide intermediate 1 + NADPH + H+ <=> 7,9,12-Octaketide intermediate 2 + NADP+ (R09262, EC 1.1.1.-). Catalysed by ketoreductase: SLINC_6892.
* 7,9,12-Octaketide intermediate 2 => 7,9,12-Octaketide intermediate 3. 7,9,12-Octaketide intermediate 2 <=> 7,9,12-Octaketide intermediate 3 + 2 H2O (R09265, EC 4.2.1.-). Catalysed by aromatase: SLINC_6891.
* Malonamoyl-[acyl-carrier protein] + Malonyl-CoA => 18-Carbamoyl-3,5,7,9,11,13,15,17-octaoxooctadecanoyl-[acp]. Malonamoyl-[acyl-carrier protein] + 8 Malonyl-CoA <=> 18-Carbamoyl-3,5,7,9,11,13,15,17-octaoxooctadecanoyl-[acp] + 8 CO2 + 8 CoA (R11516, EC 2.3.1.260). Catalysed by minimal PKS ketosynthase (KS/KS alpha): SLINC_6895; minimal PKS chain-length factor (CLF/KS beta): SLINC_6894; minimal PKS acyl carrier protein: SLINC_6893.
* 18-Carbamoyl-3,5,7,9,11,13,15,17-octaoxooctadecanoyl-[acp] => C-9 Reduced nonaketamide. 18-Carbamoyl-3,5,7,9,11,13,15,17-octaoxooctadecanoyl-[acp] + NADPH + H+ <=> C-9 Reduced nonaketamide + NADP+ (R06642, EC 1.1.1.-). Catalysed by ketoreductase: SLINC_6892.
* Malonyl-CoA => 3,5,7,9,11,13,15,17,19-Nonaoxo-eicosanoyl-[acp]. 10 Malonyl-CoA + Acyl-carrier protein <=> 3,5,7,9,11,13,15,17,19-Nonaoxo-eicosanoyl-[acp] + 10 CO2 + 10 CoA (R06643, EC 2.3.1.235, 2.3.1.-). Catalysed by minimal PKS ketosynthase (KS/KS alpha): SLINC_6895; minimal PKS chain-length factor (CLF/KS beta): SLINC_6894; minimal PKS acyl carrier protein: SLINC_6893.
* 7,9,12-Decaketide intermediate 1 => 7,9,12-Decaketide intermediate 2. 7,9,12-Decaketide intermediate 1 + NADPH + H+ <=> 7,9,12-Decaketide intermediate 2 + NADP+ (R09263, EC 1.1.1.-). Catalysed by ketoreductase: SLINC_6892.
* Acetyl-CoA + Malonyl-CoA => 3,5,7,9,11,13,15-Heptaoxo-hexadecanoyl-[acp]. Acetyl-CoA + 7 Malonyl-CoA + Acyl-carrier protein <=> 3,5,7,9,11,13,15-Heptaoxo-hexadecanoyl-[acp] + 7 CO2 + 7 CoA (R06635, EC 2.3.1.-). Catalysed by minimal PKS ketosynthase (KS/KS alpha): SLINC_6895; minimal PKS chain-length factor (CLF/KS beta): SLINC_6894; minimal PKS acyl carrier protein: SLINC_6893.
* Butanoyl-CoA + Malonyl-CoA => 3,5,7,9,11,13,15-Heptaoxo-octadecanoyl-[acp]. Butanoyl-CoA + 7 Malonyl-CoA + Acyl-carrier protein <=> 3,5,7,9,11,13,15-Heptaoxo-octadecanoyl-[acp] + 7 CO2 + 7 CoA (R06637, EC 2.3.1.-). Catalysed by minimal PKS ketosynthase (KS/KS alpha): SLINC_6895; minimal PKS chain-length factor (CLF/KS beta): SLINC_6894; minimal PKS acyl carrier protein: SLINC_6893.
* Malonyl-CoA + Propanoyl-CoA => 3,5,7,9,11,13,15,17,19-Nonaoxo-henicosanoyl-[acp]. Propanoyl-CoA + 9 Malonyl-CoA + Acyl-carrier protein <=> 3,5,7,9,11,13,15,17,19-Nonaoxo-henicosanoyl-[acp] + 9 CO2 + 9 CoA (R06644, EC 2.3.1.-). Catalysed by minimal PKS ketosynthase (KS/KS alpha): SLINC_6895; minimal PKS chain-length factor (CLF/KS beta): SLINC_6894; minimal PKS acyl carrier protein: SLINC_6893.
* Links 7,9,12-Decaketide intermediate 4 and 7,9,12-Decaketide intermediate 5. 7,9,12-Decaketide intermediate 4 + NADPH + H+ <=> 7,9,12-Decaketide intermediate 5 + NADP+ (R09264, EC 1.1.1.-). Catalysed by ketoreductase: SLINC_6892.
* Butanoyl-CoA + Malonyl-CoA => 3,5,7,9,11,13,15,17,19-Nonaoxo-docosanoyl-[acp]. Butanoyl-CoA + 9 Malonyl-CoA + Acyl-carrier protein <=> 3,5,7,9,11,13,15,17,19-Nonaoxo-docosanoyl-[acp] + 9 CO2 + 9 CoA (R06645, EC 2.3.1.-). Catalysed by minimal PKS ketosynthase (KS/KS alpha): SLINC_6895; minimal PKS chain-length factor (CLF/KS beta): SLINC_6894; minimal PKS acyl carrier protein: SLINC_6893.
